A KEGG organism pathway
Organism: Pseudomonas alloputida (Prokaryotes > Bacteria > other Gammaproteobacteria > Pseudomonas)
Projected from a reference pathway through KEGG orthologs, so not all of it need apply to this organism.

## Reaction sequence 1 (genes listed for only part of it)
Step 1: D-Glucose 1-phosphate => ADP-glucose. Reaction R00948. No gene is listed for this step.
Step 2: ADP-glucose => Amylose. ADP-glucose + Amylose <=> ADP + Amylose (R02421, EC 2.4.1.21). Catalysed by starch synthase: glgA (LU682_009810).
Step 3: Amylose <=> Starch (R02110, EC 2.4.1.18). Catalysed by 1,4-alpha-glucan branching enzyme: glgB (LU682_009770).
Step 4: Starch => Maltodextrin. Starch + n H2O <=> (n+1) Maltodextrin (R11261, EC 3.2.1.68). Catalysed by isoamylase: glgX (LU682_009785).
Step 5: Maltodextrin <=> 1-alpha-D-[(1->4)-alpha-D-Glucosyl](n-1)-alpha-D-glucopyranoside (R01824, EC 5.4.99.15). Catalysed by (1->4)-alpha-D-glucan 1-alpha-D-glucosylmutase: LU682_009795.
Step 6: 1-alpha-D-[(1->4)-alpha-D-Glucosyl](n-1)-alpha-D-glucopyranoside => alpha,alpha-Trehalose. 1-alpha-D-[(1->4)-alpha-D-Glucosyl](n-1)-alpha-D-glucopyranoside + H2O <=> alpha,alpha-Trehalose + Maltodextrin (R11256, EC 3.2.1.141). Catalysed by maltooligosyltrehalose trehalohydrolase: treZ (LU682_009805).

## Reaction sequence 2
Step 1: Starch => D-Glucose 1-phosphate. Starch + Orthophosphate <=> Amylose + D-Glucose 1-phosphate (R02111, EC 2.4.1.1). Catalysed by glycogen phosphorylase: LU682_027430; 4-alpha-glucanotransferase: malQ (LU682_009800).
Step 2: D-Glucose 1-phosphate <=> D-Glucose 6-phosphate (R08639, EC 5.4.2.2). Catalysed by phosphoglucomutase: pgm (LU682_012115); phosphomannomutase / phosphoglucomutase: LU682_029035, LU682_022000.

## Further reactions
- D-Glucose 1-phosphate => UDP-glucose. UTP + D-Glucose 1-phosphate <=> Diphosphate + UDP-glucose (R00289, EC 2.7.7.9). Catalysed by UTP--glucose-1-phosphate uridylyltransferase: galU (LU682_011065).
- D-Glucose => D-Glucose 6-phosphate. ATP + D-Glucose <=> ADP + D-Glucose 6-phosphate (R00299, EC 2.7.1.2). Catalysed by glucokinase: LU682_005365.
- D-Glucose 6-phosphate <=> D-Fructose 6-phosphate (R00771, EC 5.3.1.9). Catalysed by glucose-6-phosphate isomerase: pgi (LU682_025630), pgi (LU682_013905), pgi (LU682_021835).
- alpha-Maltose 1-phosphate => Amylose. alpha-Maltose 1-phosphate + Amylose(n) <=> Orthophosphate + Amylose(n+2) (R09994, EC 2.4.99.16). Catalysed by starch synthase (maltosyl-transferring): LU682_009760.
- Cellobiose => D-Glucose. Cellobiose + H2O <=> 2 D-Glucose (R00306, EC 3.2.1.21). Catalysed by beta-glucosidase: bglX (LU682_024365).
- Cellodextrin => Cellobiose + D-Glucose. Cellodextrin + (n-2) H2O <=> (n-2) D-Glucose + Cellobiose (R02887, EC 3.2.1.21). Catalysed by beta-glucosidase: bglX.
- Starch <=> Dextrin + Maltose (R02112, EC 3.2.1.1). Catalysed by maltose alpha-D-glucosyltransferase / alpha-amylase: treS (LU682_009765).
- Maltose <=> alpha,alpha-Trehalose (R01557, EC 5.4.99.16). Catalysed by maltose alpha-D-glucosyltransferase / alpha-amylase: treS.
- Maltose => D-Glucose + Amylose. Amylose + n D-Glucose <=> n Maltose (R05196, EC 2.4.1.25). Catalysed by 4-alpha-glucanotransferase: malQ.
- Maltodextrin => Maltose. Maltodextrin + H2O <=> Maltose (R11262, EC 3.2.1.1). Catalysed by maltose alpha-D-glucosyltransferase / alpha-amylase: treS.
- UDP-glucose => Cellulose. UDP-glucose + Cellulose <=> UDP + Cellulose (R02889, EC 2.4.1.12). Catalysed by cellulose synthase (UDP-forming): bcsA (LU682_017455).
- beta-D-Glucoside => D-Glucose. beta-D-Glucoside + H2O <=> D-Glucose + ROH (R03527, EC 3.2.1.21). Catalysed by beta-glucosidase: bglX.

Name of this pathway: Starch and sucrose metabolism - Pseudomonas alloputida
KEGG pathway pald00500
Class: Metabolism > Carbohydrate metabolism
